One subsystem of AGORA2 Kosakonia sacchari SP1, a genome-scale metabolic model of Kosakonia sacchari SP1, version 2.01: 191 reactions and 34 genes (part 1 of 2).
Reactions are grouped by the subsystem they have in other AGORA2 strains.

1. 14-methyl-hexa-decanoyl-ACP[acyl-carrier-protein] transferase, EC 2.3.1.180
   14-methyl-hexa-decanoyl-ACP + Coenzyme A <=> acyl carrier protein + fa12coa,Anteiso-C17:0 CoA Anteisoheptadecanoyl-CoA  (cytoplasm)
   Genes: mdcH [C813_RS24845] or fabD [C813_RS36650] or C813_RS37475 or C813_RS37510

2. 2-methylbutanoyl-CoA[acyl-carrier-protein] transferase, EC 2.3.1.180
   2-methylbutanoyl-CoA(4-) + acyl carrier protein <=> 2-methylbutanoyl-ACP,2-methylbutyryl-ACP + Coenzyme A  (cytoplasm)
   Genes: fabD [C813_RS36650] or mdcH [C813_RS24845] or C813_RS37475 or C813_RS37510

3. 12-methyl-tetra-decanoyl-ACP[acyl-carrier-protein] transferase, EC 2.3.1.180
   12-methyl-tetra-decanoyl-ACP + Coenzyme A <=> acyl carrier protein + fa4coa,Anteiso-C15:0 CoA Anteisopentadecanoyl-CoA  (cytoplasm)
   Genes: C813_RS37475 or C813_RS37510 or fabD [C813_RS36650] or mdcH [C813_RS24845]

4. 2-methylpropionyl-CoA[acyl-carrier-protein] transferase, EC 2.3.1.180
   acyl carrier protein + isobutyryl-CoA(4-) <=> 2-methylpropionyl-ACP,isobutyryl-ACP + Coenzyme A  (cytoplasm)
   Genes: C813_RS37475 or C813_RS37510 or fabD [C813_RS36650] or mdcH [C813_RS24845]

5. 14-methyl-pentadecanoyl-ACP[acyl-carrier-protein] transferase, EC 2.3.1.180
   14-methyl-pentadecanoyl-ACP + Coenzyme A <=> acyl carrier protein + fa6coa,Iso-C16:0 CoA Isohexadecanoyl-CoA  (cytoplasm)
   Genes: C813_RS37475 or C813_RS37510 or mdcH [C813_RS24845] or fabD [C813_RS36650]

6. 15-methyl-hexa-decanoyl-ACP[acyl-carrier-protein] transferase, EC 2.3.1.180
   15-methyl-hexa-decanoyl-ACP + Coenzyme A <=> acyl carrier protein + fa11coa, Iso-C17:0 CoA Isoheptadecanoyl-CoA  (cytoplasm)
   Genes: C813_RS37475 or C813_RS37510 or fabD [C813_RS36650] or mdcH [C813_RS24845]

7. 13-methyl-tetra-decanoyl-ACP[acyl-carrier-protein] transferase, EC 2.3.1.180
   13-methyl-tetra-decanoyl-ACP + Coenzyme A <=> acyl carrier protein + fa3coa,Iso-C15:0 CoA Isopentadecanoyl-CoA  (cytoplasm)
   Genes: C813_RS37475 or C813_RS37510 or mdcH [C813_RS24845] or fabD [C813_RS36650]

8. 12-methyl-tridecanoyl-ACP[acyl-carrier-protein] transferase, EC 2.3.1.180
   12-methyl-tridecanoyl-ACP + Coenzyme A <=> acyl carrier protein + fa1coa,Iso-C14:0 CoA Isotetradecanoyl-CoA  (cytoplasm)
   Genes: mdcH [C813_RS24845] or fabD [C813_RS36650] or C813_RS37510 or C813_RS37475

9. 3-methylbutanoyl-CoA[acyl-carrier-protein] transferase, EC 2.3.1.180
   acyl carrier protein + Isovaleryl-CoA <=> 3-methylbutanoyl-ACP,isovaleryl-ACP + Coenzyme A  (cytoplasm)
   Genes: fabD [C813_RS36650] or mdcH [C813_RS24845] or C813_RS37475 or C813_RS37510

10. hexadecanoyl-ACP[acyl-carrier-protein] transferase, EC 2.3.1.180
   Coenzyme A + Palmitoyl-ACP (n-C16:0ACP) <=> acyl carrier protein + Palmitoyl-CoA (n-C16:0CoA)  (cytoplasm)
   Genes: C813_RS37475 or C813_RS37510 or fabD [C813_RS36650] or mdcH [C813_RS24845]

11. stearyl-ACP[acyl-carrier-protein] transferase, EC 2.3.1.180
   Coenzyme A + Octadecanoyl-ACP (n-C18:0ACP) <=> acyl carrier protein + Stearoyl-CoA (n-C18:0CoA)  (cytoplasm)
   Genes: C813_RS37510 or C813_RS37475 or fabD [C813_RS36650] or mdcH [C813_RS24845]

12. tetradecanoyl-ACP[acyl-carrier-protein] transferase, EC 2.3.1.180
   Coenzyme A + Myristoyl-ACP (n-C14:0ACP) <=> acyl carrier protein + Tetradecanoyl-CoA (n-C14:0CoA)  (cytoplasm)
   Genes: C813_RS37510 or C813_RS37475 or fabD [C813_RS36650] or mdcH [C813_RS24845]

13. myristoyl-1-acylglycerol-3-phosphate O-acyltransferase, EC 2.3.1.51
   1-tetradecanoyl-sn-glycerol 3-phosphate + Tetradecanoyl-CoA (n-C14:0CoA) => Coenzyme A + 1,2-ditetradecanoyl-sn-glycerol 3-phosphate  (cytoplasm)
   Genes: plsC [C813_RS26230]

14. CDP-diacylglycerol synthetase (n-C14:0), EC 2.7.7.41
   CTP + proton + 1,2-ditetradecanoyl-sn-glycerol 3-phosphate => CDP-1,2-ditetradecanoylglycerol + Diphosphate  (cytoplasm)
   Genes: C813_RS46660 or cdsA [C813_RS41715]

15. CDP-Diacylglycerol pyrophostatase (n-C14:0), EC 3.6.1.26
   CDP-1,2-ditetradecanoylglycerol + Water => CMP + 2 proton + 1,2-ditetradecanoyl-sn-glycerol 3-phosphate  (cytoplasm)
   Genes: C813_RS45550

16. Phosphatidylglycerol synthase (n-C14:0), EC 2.7.8.5
   CDP-1,2-ditetradecanoylglycerol + Glycerol 3-phosphate => CMP + proton + Phosphatidylglycerophosphate (ditetradecanoyl, n-C14:0)  (cytoplasm)
   Genes: pgsA [C813_RS32020]

17. phosphatidylglycerol phosphate phosphatase (n-C14:0), EC 3.1.3.27
   Water + Phosphatidylglycerophosphate (ditetradecanoyl, n-C14:0) => Phosphatidylglycerol (ditetradecanoyl, n-C14:0) + hydrogenphosphate  (cytoplasm)
   Genes: pgpA [C813_RS40790] or pgpB [C813_RS33720]

18. myristoyl-cardiolipin synthase, EC 2.7.8.-
   2 Phosphatidylglycerol (ditetradecanoyl, n-C14:0) <=> cardiolipin (tetratetradecanoyl, n-C14:0) + Glycerol  (cytoplasm)
   Genes: clsB [C813_RS38755] or cls [C813_RS33585]

19. palmitoyl-cardiolipin synthase, EC 2.7.8.-
   2 Phosphatidylglycerol (dihexadecanoyl, n-C16:0) <=> cardiolipin (tetrahexadecanoyl, n-C16:0) + Glycerol  (cytoplasm)
   Genes: cls [C813_RS33585] or clsB [C813_RS38755]

20. stearoyl-cardiolipin synthase, EC 2.7.8.-
   2 Phosphatidylglycerol (dioctadecanoyl, n-C18:0) <=> cardiolipin (tetraoctadecanoyl, n-C18:0) + Glycerol  (cytoplasm)
   Genes: cls [C813_RS33585] or clsB [C813_RS38755]

21. anteisopentadecanoyl-cardiolipin synthase, EC 2.7.8.-
   2 Phosphatidylglycerol (12-methyl-tetradecanoyl, anteiso-C15) <=> cardiolipin (12-methyl-tetradecanoyl, anteiso-C15) + Glycerol  (cytoplasm)
   Genes: clsB [C813_RS38755] or cls [C813_RS33585]

22. anteisoheptadecanoyl-cardiolipin synthase, EC 2.7.8.-
   2 Phosphatidylglycerol (14-methyl-hexadecanoyl, anteiso-C17) <=> cardiolipin (14-methyl-hexadecanoyl, anteiso-C17) + Glycerol  (cytoplasm)
   Genes: clsB [C813_RS38755] or cls [C813_RS33585]

23. isotetradecanoyl-cardiolipin synthase, EC 2.7.8.-
   2 Phosphatidylglycerol (12-methyltridecanoyl, iso-C14) <=> cardiolipin (12-methyl-tridecanoyl, iso-C14) + Glycerol  (cytoplasm)
   Genes: clsB [C813_RS38755] or cls [C813_RS33585]

24. isopentadecanoyl-cardiolipin synthase, EC 2.7.8.-
   2 Phosphatidylglycerol (13-methyltetradecanoyl, iso-C15) <=> cardiolipin (13-methyl-tetradecanoyl, iso-C15) + Glycerol  (cytoplasm)
   Genes: cls [C813_RS33585] or clsB [C813_RS38755]

25. isohexadecanoyl-cardiolipin synthase, EC 2.7.8.-
   2 Phosphatidylglycerol (14-methylpentadecanoyl, iso-C16) <=> cardiolipin (14-methyl-pentadecanoyl, iso-C16) + Glycerol  (cytoplasm)
   Genes: cls [C813_RS33585] or clsB [C813_RS38755]

26. isoheptadecanoyl-cardiolipin synthase, EC 2.7.8.-
   2 Phosphatidylglycerol (15-methyl-hexadecanoyl, iso-C17) <=> cardiolipin (15-methyl-hexadecanoyl, iso-C17) + Glycerol  (cytoplasm)
   Genes: clsB [C813_RS38755] or cls [C813_RS33585]

27. Glycerol dehydrogenase, EC 1.1.1.6
   Glycerol + Nicotinamide adenine dinucleotide => glycerone + proton + Nicotinamide adenine dinucleotide - reduced  (cytoplasm)
   Genes: gldA [C813_RS45440] or C813_RS39725

28. dihydroxyacetone kinase, EC 2.7.1.29
   ATP + glycerone => ADP + Dihydroxyacetone phosphate + proton  (cytoplasm)
   Genes: C813_RS43155

29. Alkaline Phosphatase, EC 3.1.3.1
   Dihydroxyacetone phosphate + Water => glycerone + hydrogenphosphate  (cytoplasm)
   Genes: phoA [C813_RS41015]

30. Glycerol-3-Phosphate Dehydrogenase (NAD), EC 1.1.1.94
   Glycerol 3-phosphate + Nicotinamide adenine dinucleotide <=> Dihydroxyacetone phosphate + proton + Nicotinamide adenine dinucleotide - reduced  (cytoplasm)
   Genes: gpsA [C813_RS23625]

31. Glycerol Kinase, EC 2.7.1.30
   ATP + Glycerol => ADP + Glycerol 3-phosphate + proton  (cytoplasm)
   Genes: glpK [C813_RS45515]

32. glycerol-3-phosphate acyltransferase (C12:0), EC 2.3.1.15
   Dodecanoyl-ACP (n-C12:0ACP) + Glycerol 3-phosphate => 1-acyl-sn-glycerol 3-phosphate(2-) + acyl carrier protein  (cytoplasm)
   Genes: plsB [C813_RS44505] or (plsY [C813_RS26055] and plsX [C813_RS36660])

33. 1-tetradecanoyl-sn-glycerol 3-phosphate O-acyltransferase (n-C12:0), EC 2.3.1.51
   1-acyl-sn-glycerol 3-phosphate(2-) + Dodecanoyl-ACP (n-C12:0ACP) => acyl carrier protein + 1,2-didodecanoyl-sn-glycerol 3-phosphate  (cytoplasm)
   Genes: plsC [C813_RS26230]

34. CDP-diacylglycerol synthetase (n-C12:0), EC 2.7.7.41
   CTP + proton + 1,2-didodecanoyl-sn-glycerol 3-phosphate => CDP-1,2-didodecanoylglycerol + Diphosphate  (cytoplasm)
   Genes: cdsA [C813_RS41715] or C813_RS46660

35. CDP-Diacylglycerol pyrophostatase (n-C12:0), EC 3.6.1.26
   CDP-1,2-didodecanoylglycerol + Water => CMP + 2 proton + 1,2-didodecanoyl-sn-glycerol 3-phosphate  (cytoplasm)
   Genes: C813_RS45550

36. Phosphatidylglycerol synthase (n-C12:0), EC 2.7.8.5
   CDP-1,2-didodecanoylglycerol + Glycerol 3-phosphate => CMP + proton + Phosphatidylglycerophosphate (didodecanoyl, n-C12:0)  (cytoplasm)
   Genes: pgsA [C813_RS32020]

37. phosphatidylglycerol phosphate phosphatase (n-C14:0), EC 3.1.3.27
   Water + Phosphatidylglycerophosphate (didodecanoyl, n-C12:0) => Phosphatidylglycerol (didodecanoyl, n-C12:0) + hydrogenphosphate  (cytoplasm)
   Genes: pgpA [C813_RS40790] or pgpB [C813_RS33720]

38. Phosphatidylserine syntase (n-C12:0), EC 2.7.8.8
   CDP-1,2-didodecanoylglycerol + L-serine => CMP + proton + phosphatidylserine (didodecanoyl, n-C12:0)  (cytoplasm)
   Genes: pssA [C813_RS28955]

39. Phosphatidylserine decarboxylase (n-C12:0), EC 4.1.1.65
   proton + phosphatidylserine (didodecanoyl, n-C12:0) => Carbon dioxide + phosphatidylethanolamine (didodecanoyl, n-C12:0)  (cytoplasm)
   Genes: asd [C813_RS43740]

40. Lysophospholipase L1 (2-acylglycerophosphotidate, n-C12:0), EC 3.1.1.5
   1-acyl-sn-glycerol 3-phosphate(2-) + Water => laurate + Glycerol 3-phosphate + proton  (cytoplasm)
   Genes: C813_RS35205 or C813_RS28360 or pldB [C813_RS45055]

41. glycerol-3-phosphate acyltransferase (C14:0), EC 2.3.1.15
   Glycerol 3-phosphate + Myristoyl-ACP (n-C14:0ACP) => 1-tetradecanoyl-sn-glycerol 3-phosphate + acyl carrier protein  (cytoplasm)
   Genes: plsB [C813_RS44505] or (plsX [C813_RS36660] and plsY [C813_RS26055])

42. 1-tetradecanoyl-sn-glycerol 3-phosphate O-acyltransferase (n-C14:0), EC 2.3.1.51
   1-tetradecanoyl-sn-glycerol 3-phosphate + Myristoyl-ACP (n-C14:0ACP) => acyl carrier protein + 1,2-ditetradecanoyl-sn-glycerol 3-phosphate  (cytoplasm)
   Genes: plsC [C813_RS26230]

43. Lysophospholipase L1 (2-acylglycerophosphotidate, n-C14:0), EC 3.1.1.5
   1-tetradecanoyl-sn-glycerol 3-phosphate + Water => Glycerol 3-phosphate + proton + tetradecanoate (n-C14:0)  (cytoplasm)
   Genes: C813_RS28360 or C813_RS35205 or pldB [C813_RS45055]

44. glycerol-3-phosphate acyltransferase (C14:1), EC 2.3.1.15
   Glycerol 3-phosphate + cis-tetradec-7-enoyl-[acyl-carrier protein] (n-C14:1) => 1-tetradec-7-enoyl-sn-glycerol 3-phosphate + acyl carrier protein  (cytoplasm)
   Genes: plsB [C813_RS44505] or (plsX [C813_RS36660] and plsY [C813_RS26055])

45. 1-tetradec-7-enoyl-sn-glycerol 3-phosphate O-acyltransferase (n-C14:1), EC 2.3.1.51
   1-tetradec-7-enoyl-sn-glycerol 3-phosphate + cis-tetradec-7-enoyl-[acyl-carrier protein] (n-C14:1) => acyl carrier protein + 1,2-ditetradec-7-enoyl-sn-glycerol 3-phosphate  (cytoplasm)
   Genes: plsC [C813_RS26230]

46. CDP-diacylglycerol synthetase (n-C14:1), EC 2.7.7.41
   CTP + proton + 1,2-ditetradec-7-enoyl-sn-glycerol 3-phosphate => CDP-1,2-ditetradec-7-enoylglycerol + Diphosphate  (cytoplasm)
   Genes: C813_RS46660 or cdsA [C813_RS41715]

47. CDP-Diacylglycerol pyrophostatase (n-C14:1), EC 3.6.1.26
   CDP-1,2-ditetradec-7-enoylglycerol + Water => CMP + 2 proton + 1,2-ditetradec-7-enoyl-sn-glycerol 3-phosphate  (cytoplasm)
   Genes: C813_RS45550

48. Phosphatidylglycerol synthase (n-C14:1), EC 2.7.8.5
   CDP-1,2-ditetradec-7-enoylglycerol + Glycerol 3-phosphate => CMP + proton + Phosphatidylglycerophosphate (ditetradec-7-enoyl, n-C14:1)  (cytoplasm)
   Genes: pgsA [C813_RS32020]

49. phosphatidylglycerol phosphate phosphatase (n-C14:1), EC 3.1.3.27
   Water + Phosphatidylglycerophosphate (ditetradec-7-enoyl, n-C14:1) => Phosphatidylglycerol (ditetradec-7-enoyl, n-C14:1) + hydrogenphosphate  (cytoplasm)
   Genes: pgpA [C813_RS40790] or pgpB [C813_RS33720]

50. Phosphatidylserine syntase (n-C14:1), EC 2.7.8.8
   CDP-1,2-ditetradec-7-enoylglycerol + L-serine => CMP + proton + phosphatidylserine (ditetradec-7-enoyl, n-C14:1)  (cytoplasm)
   Genes: pssA [C813_RS28955]

51. Phosphatidylserine decarboxylase (n-C14:1), EC 4.1.1.65
   proton + phosphatidylserine (ditetradec-7-enoyl, n-C14:1) => Carbon dioxide + phosphatidylethanolamine (ditetradec-7-enoyl, n-C14:1)  (cytoplasm)
   Genes: asd [C813_RS43740]

52. Lysophospholipase L1 (2-acylglycerophosphotidate, n-C14:1), EC 3.1.1.5
   1-tetradec-7-enoyl-sn-glycerol 3-phosphate + Water => Glycerol 3-phosphate + proton + tetradecenoate (n-C14:1)  (cytoplasm)
   Genes: C813_RS35205 or C813_RS28360 or pldB [C813_RS45055]

53. glycerol-3-phosphate acyltransferase (C16:0), EC 2.3.1.15
   Glycerol 3-phosphate + Palmitoyl-ACP (n-C16:0ACP) => 1-hexadecanoyl-sn-glycerol 3-phosphate + acyl carrier protein  (cytoplasm)
   Genes: plsB [C813_RS44505] or (plsY [C813_RS26055] and plsX [C813_RS36660])

54. palmitoyl-1-acylglycerol-3-phosphate O-acyltransferase, EC 2.3.1.51
   1-hexadecanoyl-sn-glycerol 3-phosphate + Palmitoyl-CoA (n-C16:0CoA) => Coenzyme A + 1,2-dihexadecanoyl-sn-glycerol 3-phosphate  (cytoplasm)
   Genes: plsC [C813_RS26230]

55. CDP-diacylglycerol synthetase (n-C16:0), EC 2.7.7.41
   CTP + proton + 1,2-dihexadecanoyl-sn-glycerol 3-phosphate => CDP-1,2-dihexadecanoylglycerol + Diphosphate  (cytoplasm)
   Genes: C813_RS46660 or cdsA [C813_RS41715]

56. CDP-Diacylglycerol pyrophostatase (n-C16:0), EC 3.6.1.26
   CDP-1,2-dihexadecanoylglycerol + Water => CMP + 2 proton + 1,2-dihexadecanoyl-sn-glycerol 3-phosphate  (cytoplasm)
   Genes: C813_RS45550

57. Phosphatidylglycerol synthase (n-C16:0), EC 2.7.8.5
   CDP-1,2-dihexadecanoylglycerol + Glycerol 3-phosphate => CMP + proton + Phosphatidylglycerophosphate (dihexadecanoyl, n-C16:0)  (cytoplasm)
   Genes: pgsA [C813_RS32020]

58. phosphatidylglycerol phosphate phosphatase (n-C16:0), EC 3.1.3.27
   Water + Phosphatidylglycerophosphate (dihexadecanoyl, n-C16:0) => Phosphatidylglycerol (dihexadecanoyl, n-C16:0) + hydrogenphosphate  (cytoplasm)
   Genes: pgpA [C813_RS40790] or pgpB [C813_RS33720]

59. Phosphatidylserine syntase (n-C16:0), EC 2.7.8.8
   CDP-1,2-dihexadecanoylglycerol + L-serine => CMP + proton + phosphatidylserine (dihexadecanoyl, n-C16:0)  (cytoplasm)
   Genes: pssA [C813_RS28955]

60. Phosphatidylserine decarboxylase (n-C16:0), EC 4.1.1.65
   proton + phosphatidylserine (dihexadecanoyl, n-C16:0) => Carbon dioxide + phosphatidylethanolamine (dihexadecanoyl, n-C16:0)  (cytoplasm)
   Genes: asd [C813_RS43740]

61. 1-hexadecanoyl-sn-glycerol 3-phosphate O-acyltransferase (n-C16:0), EC 2.3.1.51
   1-hexadecanoyl-sn-glycerol 3-phosphate + Palmitoyl-ACP (n-C16:0ACP) => acyl carrier protein + 1,2-dihexadecanoyl-sn-glycerol 3-phosphate  (cytoplasm)
   Genes: plsC [C813_RS26230]

62. Lysophospholipase L1 (2-acylglycerophosphotidate, n-C16:0), EC 3.1.1.5
   1-hexadecanoyl-sn-glycerol 3-phosphate + Water => Glycerol 3-phosphate + proton + Hexadecanoate (n-C16:0)  (cytoplasm)
   Genes: C813_RS35205 or C813_RS28360 or pldB [C813_RS45055]

63. glycerol-3-phosphate acyltransferase (C16:1), EC 2.3.1.15
   Glycerol 3-phosphate + cis-hexadec-9-enoyl-[acyl-carrier protein] (n-C16:1) => 1-hexadec-9-enoyl-sn-glycerol 3-phosphate + acyl carrier protein  (cytoplasm)
   Genes: plsB [C813_RS44505] or (plsY [C813_RS26055] and plsX [C813_RS36660])

64. 1-hexadec-7-enoyl-sn-glycerol 3-phosphate O-acyltransferase (n-C16:1), EC 2.3.1.51
   1-hexadec-9-enoyl-sn-glycerol 3-phosphate + cis-hexadec-9-enoyl-[acyl-carrier protein] (n-C16:1) => acyl carrier protein + 1,2-dihexadec-9-enoyl-sn-glycerol 3-phosphate  (cytoplasm)
   Genes: plsC [C813_RS26230]

65. CDP-diacylglycerol synthetase (n-C16:1), EC 2.7.7.41
   CTP + proton + 1,2-dihexadec-9-enoyl-sn-glycerol 3-phosphate => CDP-1,2-dihexadec-9-enoylglycerol + Diphosphate  (cytoplasm)
   Genes: C813_RS46660 or cdsA [C813_RS41715]

66. CDP-Diacylglycerol pyrophostatase (n-C16:1), EC 3.6.1.26
   CDP-1,2-dihexadec-9-enoylglycerol + Water => CMP + 2 proton + 1,2-dihexadec-9-enoyl-sn-glycerol 3-phosphate  (cytoplasm)
   Genes: C813_RS45550

67. Phosphatidylglycerol synthase (n-C16:1), EC 2.7.8.5
   CDP-1,2-dihexadec-9-enoylglycerol + Glycerol 3-phosphate => CMP + proton + Phosphatidylglycerophosphate (dihexadec-9-enoyl, n-C16:1)  (cytoplasm)
   Genes: pgsA [C813_RS32020]

68. phosphatidylglycerol phosphate phosphatase (n-C16:1), EC 3.1.3.27
   Water + Phosphatidylglycerophosphate (dihexadec-9-enoyl, n-C16:1) => Phosphatidylglycerol (dihexadec-9-enoyl, n-C16:1) + hydrogenphosphate  (cytoplasm)
   Genes: pgpA [C813_RS40790] or pgpB [C813_RS33720]

69. Phosphatidylserine syntase (n-C16:1), EC 2.7.8.8
   CDP-1,2-dihexadec-9-enoylglycerol + L-serine => CMP + proton + phosphatidylserine (dihexadec-9-enoyl, n-C16:1)  (cytoplasm)
   Genes: pssA [C813_RS28955]

70. Phosphatidylserine decarboxylase (n-C16:1), EC 4.1.1.65
   proton + phosphatidylserine (dihexadec-9-enoyl, n-C16:1) => Carbon dioxide + phosphatidylethanolamine (dihexadec-9enoyl, n-C16:1)  (cytoplasm)
   Genes: asd [C813_RS43740]

71. Lysophospholipase L1 (2-acylglycerophosphotidate, n-C16:1), EC 3.1.1.5
   1-hexadec-9-enoyl-sn-glycerol 3-phosphate + Water => Glycerol 3-phosphate + proton + Hexadecenoate (n-C16:1)  (cytoplasm)
   Genes: C813_RS28360 or C813_RS35205 or pldB [C813_RS45055]

72. glycerol-3-phosphate acyltransferase (C18:0), EC 2.3.1.15
   Glycerol 3-phosphate + Octadecanoyl-ACP (n-C18:0ACP) => 1-octadecanoyl-sn-glycerol 3-phosphate + acyl carrier protein  (cytoplasm)
   Genes: plsB [C813_RS44505] or (plsY [C813_RS26055] and plsX [C813_RS36660])

73. stearoyl-1-acylglycerol-3-phosphate O-acyltransferase, EC 2.3.1.51
   1-octadecanoyl-sn-glycerol 3-phosphate + Stearoyl-CoA (n-C18:0CoA) => Coenzyme A + 1,2-dioctadecanoyl-sn-glycerol 3-phosphate  (cytoplasm)
   Genes: plsC [C813_RS26230]

74. CDP-diacylglycerol synthetase (n-C18:0), EC 2.7.7.41
   CTP + proton + 1,2-dioctadecanoyl-sn-glycerol 3-phosphate => CDP-1,2-dioctadecanoylglycerol + Diphosphate  (cytoplasm)
   Genes: C813_RS46660 or cdsA [C813_RS41715]

75. CDP-Diacylglycerol pyrophostatase (n-C18:0), EC 3.6.1.26
   CDP-1,2-dioctadecanoylglycerol + Water => CMP + 2 proton + 1,2-dioctadecanoyl-sn-glycerol 3-phosphate  (cytoplasm)
   Genes: C813_RS45550

76. Phosphatidylglycerol synthase (n-C18:0), EC 2.7.8.5
   CDP-1,2-dioctadecanoylglycerol + Glycerol 3-phosphate => CMP + proton + Phosphatidylglycerophosphate (dioctadecanoyl, n-C18:0)  (cytoplasm)
   Genes: pgsA [C813_RS32020]

77. phosphatidylglycerol phosphate phosphatase (n-C18:0), EC 3.1.3.27
   Water + Phosphatidylglycerophosphate (dioctadecanoyl, n-C18:0) => Phosphatidylglycerol (dioctadecanoyl, n-C18:0) + hydrogenphosphate  (cytoplasm)
   Genes: pgpA [C813_RS40790] or pgpB [C813_RS33720]

78. Phosphatidylserine syntase (n-C18:0), EC 2.7.8.8
   CDP-1,2-dioctadecanoylglycerol + L-serine => CMP + proton + phosphatidylserine (dioctadecanoyl, n-C18:0)  (cytoplasm)
   Genes: pssA [C813_RS28955]

79. Phosphatidylserine decarboxylase (n-C18:0), EC 4.1.1.65
   proton + phosphatidylserine (dioctadecanoyl, n-C18:0) => Carbon dioxide + phosphatidylethanolamine (dioctadecanoyl, n-C18:0)  (cytoplasm)
   Genes: asd [C813_RS43740]

80. 1-octadecanoyl-sn-glycerol 3-phosphate O-acyltransferase (n-C18:0), EC 2.3.1.51
   1-octadecanoyl-sn-glycerol 3-phosphate + Octadecanoyl-ACP (n-C18:0ACP) => acyl carrier protein + 1,2-dioctadecanoyl-sn-glycerol 3-phosphate  (cytoplasm)
   Genes: plsC [C813_RS26230]

81. Lysophospholipase L1 (2-acylglycerophosphotidate, n-C18:0), EC 3.1.1.5
   1-octadecanoyl-sn-glycerol 3-phosphate + Water => Glycerol 3-phosphate + proton + octadecanoate (n-C18:0)  (cytoplasm)
   Genes: C813_RS28360 or C813_RS35205 or pldB [C813_RS45055]

82. glycerol-3-phosphate acyltransferase (C18:1), EC 2.3.1.15
   Glycerol 3-phosphate + cis-octadec-11-enoyl-[acyl-carrier protein] (n-C18:1) => 1-octadec-11-enoyl-sn-glycerol 3-phosphate + acyl carrier protein  (cytoplasm)
   Genes: plsB [C813_RS44505] or (plsX [C813_RS36660] and plsY [C813_RS26055])

83. 1-octadec-7-enoyl-sn-glycerol 3-phosphate O-acyltransferase (n-C18:1), EC 2.3.1.51
   1-octadec-11-enoyl-sn-glycerol 3-phosphate + cis-octadec-11-enoyl-[acyl-carrier protein] (n-C18:1) => acyl carrier protein + 1,2-dioctadec-11-enoyl-sn-glycerol 3-phosphate  (cytoplasm)
   Genes: plsC [C813_RS26230]

84. CDP-diacylglycerol synthetase (n-C18:1), EC 2.7.7.41
   CTP + proton + 1,2-dioctadec-11-enoyl-sn-glycerol 3-phosphate => CDP-1,2-dioctadec-11-enoylglycerol + Diphosphate  (cytoplasm)
   Genes: C813_RS46660 or cdsA [C813_RS41715]

85. CDP-Diacylglycerol pyrophostatase (n-C18:1), EC 3.6.1.26
   CDP-1,2-dioctadec-11-enoylglycerol + Water => CMP + 2 proton + 1,2-dioctadec-11-enoyl-sn-glycerol 3-phosphate  (cytoplasm)
   Genes: C813_RS45550

86. Phosphatidylglycerol synthase (n-C18:1), EC 2.7.8.5
   CDP-1,2-dioctadec-11-enoylglycerol + Glycerol 3-phosphate => CMP + proton + Phosphatidylglycerophosphate (dioctadec-11-enoyl, n-C18:1)  (cytoplasm)
   Genes: pgsA [C813_RS32020]

87. phosphatidylglycerol phosphate phosphatase (n-C18:1), EC 3.1.3.27
   Water + Phosphatidylglycerophosphate (dioctadec-11-enoyl, n-C18:1) => Phosphatidylglycerol (dioctadec-11-enoyl, n-C18:1) + hydrogenphosphate  (cytoplasm)
   Genes: pgpA [C813_RS40790] or pgpB [C813_RS33720]

88. Phosphatidylserine syntase (n-C18:1), EC 2.7.8.8
   CDP-1,2-dioctadec-11-enoylglycerol + L-serine => CMP + proton + phosphatidylserine (dioctadec-11-enoyl, n-C18:1)  (cytoplasm)
   Genes: pssA [C813_RS28955]

89. Phosphatidylserine decarboxylase (n-C18:1), EC 4.1.1.65
   proton + phosphatidylserine (dioctadec-11-enoyl, n-C18:1) => Carbon dioxide + phosphatidylethanolamine (dioctadec-11-enoyl, n-C18:1)  (cytoplasm)
   Genes: asd [C813_RS43740]

90. Lysophospholipase L1 (2-acylglycerophosphotidate, n-C18:1), EC 3.1.1.5
   1-octadec-11-enoyl-sn-glycerol 3-phosphate + Water => Glycerol 3-phosphate + proton + octadecenoate (n-C18:1)  (cytoplasm)
   Genes: C813_RS35205 or C813_RS28360 or pldB [C813_RS45055]

91. anteisopentadecanoyl-glycerol-3-phosphate O-acyltransferase, EC 2.3.1.15
   fa4coa,Anteiso-C15:0 CoA Anteisopentadecanoyl-CoA + Glycerol 3-phosphate + proton => 1-anteisopentadecanoyl-sn-glycerol 3-phosphate (12-methyl-tetradecanoyl, anteiso-C15) + Coenzyme A  (cytoplasm)
   Genes: plsB [C813_RS44505] or (plsX [C813_RS36660] and plsY [C813_RS26055])

92. anteisopentadecanoyl-1-acylglycerol-3-phosphate O-acyltransferase, EC 2.3.1.51
   1-anteisopentadecanoyl-sn-glycerol 3-phosphate (12-methyl-tetradecanoyl, anteiso-C15) + fa4coa,Anteiso-C15:0 CoA Anteisopentadecanoyl-CoA => Coenzyme A + proton + 1,2-dianteisopentadecanoyl-sn-glycerol 3-phosphate (12-methyl-tetradecanoyl, anteiso-C15)  (cytoplasm)
   Genes: plsC [C813_RS26230]

93. anteisopentadecanoyl-phosphatidate cytidylyltransferase, EC 2.7.7.41
   CTP + proton + 1,2-dianteisopentadecanoyl-sn-glycerol 3-phosphate (12-methyl-tetradecanoyl, anteiso-C15) => CDP-1,2-dianteisopentadecanoylglycerol (12-methyl-tetradecanoyl, anteiso-C15) + Diphosphate  (cytoplasm)
   Genes: C813_RS46660 or cdsA [C813_RS41715]

94. anteisopentadecanoyl-CDPdiacylglycerolsn-glycerol-3-phosphate 3-phosphatidyltransferase, EC 2.7.8.5
   CDP-1,2-dianteisopentadecanoylglycerol (12-methyl-tetradecanoyl, anteiso-C15) + Glycerol 3-phosphate => CMP + proton + Phosphatidylglycerophosphate (12-methyl-tetradecanoyl, anteiso-C15)  (cytoplasm)
   Genes: pgsA [C813_RS32020]

95. anteisopentadecanoyl-Phosphatidylglycerophosphate phosphohydrolase, EC 3.1.3.27
   Water + Phosphatidylglycerophosphate (12-methyl-tetradecanoyl, anteiso-C15) => Phosphatidylglycerol (12-methyl-tetradecanoyl, anteiso-C15) + hydrogenphosphate  (cytoplasm)
   Genes: pgpA [C813_RS40790] or pgpB [C813_RS33720]

96. anteisopentadecanoyl-CDPdiacylglycerol-serine O-phosphatidyltransferase, EC 2.7.8.8
   CDP-1,2-dianteisopentadecanoylglycerol (12-methyl-tetradecanoyl, anteiso-C15) + L-serine => CMP + proton + Phosphatidylserine (12-methyl-tetradecanoyl, anteiso-C15)  (cytoplasm)
   Genes: pssA [C813_RS28955]

97. anteisopentadecanoyl-phosphatidylserine decarboxylase, EC 4.1.1.65
   proton + Phosphatidylserine (12-methyl-tetradecanoyl, anteiso-C15) => Carbon dioxide + Phosphatidylethanolamine (12-methyl-tetradecanoyl, anteiso-C15)  (cytoplasm)
   Genes: asd [C813_RS43740]

98. anteisoheptadecanoyl-glycerol-3-phosphate O-acyltransferase, EC 2.3.1.15
   fa12coa,Anteiso-C17:0 CoA Anteisoheptadecanoyl-CoA + Glycerol 3-phosphate => 1-anteisoheptadecanoyl-sn-glycerol 3-phosphate (14-methyl-hexadecanoyl, anteiso-C17) + Coenzyme A  (cytoplasm)
   Genes: plsB [C813_RS44505] or (plsY [C813_RS26055] and plsX [C813_RS36660])

99. anteisoheptadecanoyl-1-acylglycerol-3-phosphate O-acyltransferase, EC 2.3.1.51
   1-anteisoheptadecanoyl-sn-glycerol 3-phosphate (14-methyl-hexadecanoyl, anteiso-C17) + fa12coa,Anteiso-C17:0 CoA Anteisoheptadecanoyl-CoA => Coenzyme A + 1,2-dianteisoheptadecanoyl-sn-glycerol 3-phosphate (14-methyl-hexadecanoyl, anteiso-C17)  (cytoplasm)
   Genes: plsC [C813_RS26230]

100. anteisoheptadecanoyl-phosphatidate cytidylyltransferase, EC 2.7.7.41
   CTP + proton + 1,2-dianteisoheptadecanoyl-sn-glycerol 3-phosphate (14-methyl-hexadecanoyl, anteiso-C17) => CDP-1,2-dianteisoheptadecanoylglycerol (14-methyl-hexadecanoyl, anteiso-C17) + Diphosphate  (cytoplasm)
   Genes: C813_RS46660 or cdsA [C813_RS41715]

Subsystem: Glycerophospholipid metabolism